# Redox homeostasis > reactive oxygen generation

Organism: Arabidopsis thaliana
Source: MapMan bin assignment (Mercator4 X4, Ensembl Plants 39)

Redox homeostasis > reactive oxygen generation > Rboh NADPH-oxidase (8):
RBOHB AT1G19230 AT4G11230 RHD2 AT4G25090 AT5G60010 AT3G45810 RBOHA

Redox homeostasis > reactive oxygen generation > xanthine dehydrogenase (1):
XDH2

Identifier: 10.1
Parent bin: Redox homeostasis
Child terms with annotated genes: Redox homeostasis > reactive oxygen generation > Rboh NADPH-oxidase (8); Redox homeostasis > reactive oxygen generation > xanthine dehydrogenase (1)
